D-ribose degradation in Weissella ceti

Class: Carbohydrate metabolism. Proteins placed by automatic annotation (unreviewed entries).

Sub-pathway: D-ribose 5-phosphate from beta-D-ribopyranose
Step 1 of 2: D-ribose pyranase (EC 5.4.99.62). Genes: rbsD (WS74_0167, A0A075TXP5)
  beta-D-ribopyranose = beta-D-ribofuranose [RHEA:25432]
Step 2 of 2: ribokinase (EC 2.7.1.15). Genes: rbsK (WS74_1220, A0A075TWY6), rbsK (WS74_0166, A0A075TY18)
  D-ribose + ATP = D-ribose 5-phosphate + ADP + H(+) [RHEA:13697]
